Glycine, serine and threonine metabolism - Nitrosomonas ureae
KEGG pathway nur00260
Organism: Nitrosomonas ureae (Prokaryotes > Bacteria > Betaproteobacteria > Nitrosomonas)
Genes are placed on KEGG's reference pathway by orthology. The organism may not use every step.
Class: Metabolism > Amino acid metabolism

[Threonine biosynthesis, aspartate => homoserine => threonine (module M00018, complete in this genome)]
1) L-Aspartate => 4-Phospho-L-aspartate. ATP + L-Aspartate <=> ADP + 4-Phospho-L-aspartate (R00480, EC 2.7.2.4). Catalysed by aspartate kinase: ATY38_12580.
2) 4-Phospho-L-aspartate => L-Aspartate 4-semialdehyde. L-Aspartate 4-semialdehyde + Orthophosphate + NADP+ <=> 4-Phospho-L-aspartate + NADPH + H+ (R02291, EC 1.2.1.11). Catalysed by aspartate-semialdehyde dehydrogenase: ATY38_01580.
3) L-Aspartate 4-semialdehyde <=> L-Homoserine. L-Homoserine + NAD+ <=> L-Aspartate 4-semialdehyde + NADH + H+ (R01773, EC 1.1.1.3). Catalysed by homoserine dehydrogenase: ATY38_10670. Alternatively: L-Homoserine + NADP+ <=> L-Aspartate 4-semialdehyde + NADPH + H+ (R01775, EC 1.1.1.3). Catalysed by homoserine dehydrogenase: ATY38_10670.
4) L-Homoserine => O-Phospho-L-homoserine. ATP + L-Homoserine <=> ADP + O-Phospho-L-homoserine (R01771, EC 2.7.1.39). Catalysed by homoserine kinase type II: ATY38_08315.
5) O-Phospho-L-homoserine => L-Threonine. O-Phospho-L-homoserine + H2O <=> L-Threonine + Orthophosphate (R01466, EC 4.2.3.1). Catalysed by threonine synthase: ATY38_10675.

[Serine biosynthesis, glycerate-3P => serine (module M00020, complete in this genome)]
1) 3-Phospho-D-glycerate <=> 3-Phosphonooxypyruvate. 3-Phospho-D-glycerate + NAD+ <=> 3-Phosphonooxypyruvate + NADH + H+ (R01513, EC 1.1.1.95). Catalysed by D-3-phosphoglycerate dehydrogenase / 2-oxoglutarate reductase: ATY38_02240, ATY38_08480.
2) 3-Phosphonooxypyruvate <=> O-Phospho-L-serine. O-Phospho-L-serine + 2-Oxoglutarate <=> 3-Phosphonooxypyruvate + L-Glutamate (R04173, EC 2.6.1.52). Catalysed by phosphoserine aminotransferase: ATY38_08485.
3) O-Phospho-L-serine => L-Serine. O-Phospho-L-serine + H2O <=> L-Serine + Orthophosphate (R00582, EC 3.1.3.3). Catalysed by phosphoserine phosphatase: ATY38_09600.

[Glycine cleavage system (module M00621, complete in this genome)]
1) Glycine + Lipoylprotein <=> [Protein]-S8-aminomethyldihydrolipoyllysine + CO2 (R03425, EC 1.4.4.2). Catalysed by glycine cleavage system P protein (glycine dehydrogenase) subunit 1: ATY38_10565; glycine cleavage system P protein (glycine dehydrogenase) subunit 2: ATY38_10575.
2) [Protein]-S8-aminomethyldihydrolipoyllysine + Tetrahydrofolate <=> Dihydrolipoylprotein + 5,10-Methylenetetrahydrofolate + Ammonia (R04125, EC 2.1.2.10). Catalysed by glycine cleavage system T protein (aminomethyltransferase): ATY38_10555.
3) Dihydrolipoylprotein => Lipoylprotein. Dihydrolipoylprotein + NAD+ <=> Lipoylprotein + NADH + H+ (R03815, EC 1.8.1.4). Catalysed by dihydrolipoyl dehydrogenase: ATY38_08020, ATY38_13735, ATY38_14025.
4) From the substrate of step 2: Glycine + Tetrahydrofolate => Ammonia + 5,10-Methylenetetrahydrofolate. Glycine + Tetrahydrofolate + NAD+ <=> 5,10-Methylenetetrahydrofolate + Ammonia + CO2 + NADH + H+ (R01221, EC 1.4.1.27). Catalysed by glycine cleavage system P protein (glycine dehydrogenase) subunit 1: ATY38_10565; glycine cleavage system P protein (glycine dehydrogenase) subunit 2: ATY38_10575; dihydrolipoyl dehydrogenase: ATY38_08020, ATY38_13735, ATY38_14025; glycine cleavage system T protein (aminomethyltransferase): ATY38_10555; glycine cleavage system H protein: ATY38_10560.

[Further reactions]
Glycine <=> L-Serine. 5,10-Methylenetetrahydrofolate + Glycine + H2O <=> Tetrahydrofolate + L-Serine (R00945, EC 2.1.2.1). Catalysed by glycine hydroxymethyltransferase: glyA (ATY38_05925).
L-Serine => Pyruvate. L-Serine <=> Pyruvate + Ammonia (R00220, EC 4.3.1.17, 4.3.1.19). Catalysed by L-serine dehydratase: ATY38_10625; threonine dehydratase: ATY38_03865.
Glycine <=> Glyoxylate. Glycine + 2-Oxoglutarate <=> Glyoxylate + L-Glutamate (R00372, EC 2.6.1.44). Catalysed by alanine-glyoxylate transaminase / serine-glyoxylate transaminase / serine-pyruvate transaminase: ATY38_04195.
L-Threonine => 2-Oxobutanoate. L-Threonine <=> 2-Oxobutanoate + Ammonia (R00996, EC 4.3.1.19). Catalysed by threonine dehydratase: ATY38_03865.
L-Serine <=> Hydroxypyruvate. L-Serine + Pyruvate <=> Hydroxypyruvate + L-Alanine (R00585, EC 2.6.1.51). Catalysed by alanine-glyoxylate transaminase / serine-glyoxylate transaminase / serine-pyruvate transaminase: ATY38_04195.
L-Serine <=> Glycine. L-Serine + Glyoxylate <=> Hydroxypyruvate + Glycine (R00588, EC 2.6.1.45). Catalysed by alanine-glyoxylate transaminase / serine-glyoxylate transaminase / serine-pyruvate transaminase: ATY38_04195.
L-Serine => Phosphatidylserine. CDP-diacylglycerol + L-Serine <=> CMP + Phosphatidylserine (R01800, EC 2.7.8.8). Catalysed by CDP-diacylglycerol---serine O-phosphatidyltransferase: ATY38_09845.
L-Serine => L-Tryptophan. L-Serine + Indoleglycerol phosphate <=> L-Tryptophan + D-Glyceraldehyde 3-phosphate + H2O (R02722, EC 4.2.1.20). Catalysed by tryptophan synthase alpha chain: ATY38_01555; tryptophan synthase beta chain: ATY38_01560.
D-Glycerate <=> Hydroxypyruvate. D-Glycerate + NAD+ <=> Hydroxypyruvate + NADH + H+ (R01388, EC 1.1.1.29). Catalysed by glycerate dehydrogenase: ATY38_02960.
D-Glycerate => 2-Phospho-D-glycerate. D-Glycerate + ATP <=> 2-Phospho-D-glycerate + ADP (R08572, EC 2.7.1.165). Catalysed by glycerate 2-kinase: ATY38_02450.
2-Phospho-D-glycerate <=> 3-Phospho-D-glycerate (R01518, EC 5.4.2.11). Catalysed by 2,3-bisphosphoglycerate-dependent phosphoglycerate mutase: gpmA (ATY38_06035), gpmA (ATY38_06630).

[Modules complete in this genome]
Serine biosynthesis, glycerate-3P => serine (M00020)
Threonine biosynthesis, aspartate => homoserine => threonine (M00018)
Glycine cleavage system (M00621)
